Purine nucleoside salvage in Arthrobacter rhombi

Class: Purine metabolism. Proteins placed by automatic annotation (unreviewed entries).

Member: purine-nucleoside phosphorylase (EC 2.4.2.1). Genes: FM101_13815 (A0A1R4GUK6)
  a purine 2'-deoxy-D-ribonucleoside + phosphate = a purine nucleobase + 2-deoxy-alpha-D-ribose 1-phosphate [RHEA:36431]
